N-acetylmuramate degradation in Staphylococcus argensis

Class: Amino-sugar metabolism. Proteins placed by automatic annotation (unreviewed entries).

Member: N-acetylmuramic acid 6-phosphate etherase (EC 4.2.1.126). Genes: murQ (CD039_07520, A0A2K4FBU5)
  N-acetyl-D-muramate 6-phosphate + H2O = N-acetyl-D-glucosamine 6-phosphate + (R)-lactate [RHEA:26410]
